UMP biosynthesis via de novo pathway in Penicillium subrubescens

Class: Pyrimidine metabolism. Proteins placed by automatic annotation (unreviewed entries).

Sub-pathway: (S)-dihydroorotate from bicarbonate
Step 2 of 3: aspartate carbamoyltransferase (EC 2.1.3.2); carbamoyl-phosphate synthase (glutamine-hydrolyzing) (EC 6.3.5.5); carbamoyl-phosphate synthase (ammonia) (EC 6.3.4.16); glutaminase (EC 3.5.1.2). Genes: PENSUB_7021 (A0A1Q5TQI0)
  carbamoyl phosphate + L-aspartate = N-carbamoyl-L-aspartate + phosphate + H(+) [RHEA:20013]
  hydrogencarbonate + L-glutamine + 2 ATP + H2O = carbamoyl phosphate + L-glutamate + 2 ADP + phosphate + 2 H(+) [RHEA:18633]
  hydrogencarbonate + NH4(+) + 2 ATP = carbamoyl phosphate + 2 ADP + phosphate + 2 H(+) [RHEA:18029]
  L-glutamine + H2O = L-glutamate + NH4(+) [RHEA:15889]

Sub-pathway: orotate from (S)-dihydroorotate (quinone route)
Step 1 of 1: dihydroorotate dehydrogenase (quinone) (EC 1.3.5.2). Genes: PENSUB_10584 (A0A1Q5T842)
  (S)-dihydroorotate + a quinone = orotate + a quinol [RHEA:30187]

Sub-pathway: UMP from orotate
Step 1 of 2: orotate phosphoribosyltransferase (EC 2.4.2.10). Genes: PENSUB_10622 (A0A1Q5T878)
  orotidine 5'-phosphate + diphosphate = orotate + 5-phospho-alpha-D-ribose 1-diphosphate [RHEA:10380]
Step 2 of 2: orotidine-5'-phosphate decarboxylase (EC 4.1.1.23). Genes: PENSUB_9865 (A0A1Q5TCK0)
  orotidine 5'-phosphate + H(+) = UMP + CO2 [RHEA:11596]

Not placed at a step:
Other members. Genes: PENSUB_9703 (A0A1Q5TC23)
